D-alanine biosynthesis in Roseivivax halotolerans

Class: Amino-acid biosynthesis. Proteins placed by automatic annotation (unreviewed entries).

Sub-pathway: D-alanine from L-alanine
Step 1 of 1: alanine racemase (EC 5.1.1.1). Genes: SAMN05421853_10831 (A0A1I5Z6B9)
  L-alanine = D-alanine [RHEA:20249]
